# Chlorocyclohexane and chlorobenzene degradation - Citrobacter braakii
KEGG pathway cbra00361
Organism: Citrobacter braakii (Prokaryotes > Bacteria > Enterobacteria > Citrobacter)
Genes are placed on KEGG's reference pathway by orthology. The organism may not use every step.
Class: Metabolism > Xenobiotics biodegradation and metabolism

Reactions:
  2,5-Dichloro-carboxymethylenebut-2-en-4-olide => 2,5-Dichloro-4-oxohex-2-enedioate. 2,5-Dichloro-carboxymethylenebut-2-en-4-olide + H2O <=> 2,5-Dichloro-4-oxohex-2-enedioate (R06835, EC 3.1.1.45). Catalysed by carboxymethylenebutenolidase: A6J81_16655.
  cis-2-Chloro-4-carboxymethylenebut-2-en-1,4-olide => 2-Chloromaleylacetate. cis-2-Chloro-4-carboxymethylenebut-2-en-1,4-olide + H2O <=> 2-Chloromaleylacetate (R05511, EC 3.1.1.45). Catalysed by carboxymethylenebutenolidase: A6J81_16655.
  trans-4-Carboxymethylenebut-2-en-4-olide => 2-Maleylacetate. trans-4-Carboxymethylenebut-2-en-4-olide + H2O <=> 2-Maleylacetate (R06838, EC 3.1.1.45). Catalysed by carboxymethylenebutenolidase: A6J81_16655.
  cis-4-Carboxymethylenebut-2-en-4-olide => 2-Maleylacetate. cis-4-Carboxymethylenebut-2-en-4-olide + H2O <=> 2-Maleylacetate (R03893, EC 3.1.1.45). Catalysed by carboxymethylenebutenolidase: A6J81_16655.
  Protoanemonin => cis-Acetylacrylate. Protoanemonin + H2O <=> cis-Acetylacrylate (R05510, EC 3.1.1.45). Catalysed by carboxymethylenebutenolidase: A6J81_16655.
  2,3,5-Trichlorodienelactone => 2,3,5-Trichloromaleylacetate. 2,3,5-Trichlorodienelactone + H2O <=> 2,3,5-Trichloromaleylacetate (R09136, EC 3.1.1.45). Catalysed by carboxymethylenebutenolidase: A6J81_16655.
